Organism: Cariama cristata. Proteins placed by automatic annotation (unreviewed entries).

Member: diacylglycerol kinase (ATP) (EC 2.7.1.107). Genes: N322_11562 (A0A091LZ14)
  1,2-di-(9Z-octadecenoyl)-sn-glycerol + ATP = 1,2-di-(9Z-octadecenoyl)-sn-glycero-3-phosphate + ADP + H(+) [RHEA:40327]
  a 1,2-diacyl-sn-glycerol + ATP = a 1,2-diacyl-sn-glycero-3-phosphate + ADP + H(+) [RHEA:10272]
Member: diacylglycerol kinase (ATP) (EC 2.7.1.107). Genes: N322_00741 (A0A091M3U1)
  1,2-di-(9Z-octadecenoyl)-sn-glycerol + ATP = 1,2-di-(9Z-octadecenoyl)-sn-glycero-3-phosphate + ADP + H(+) [RHEA:40327]
  a 1,2-diacyl-sn-glycerol + ATP = a 1,2-diacyl-sn-glycero-3-phosphate + ADP + H(+) [RHEA:10272]
  1-octadecanoyl-2-(9Z,12Z)-octadecadienoyl-sn-glycerol + ATP = 1-octadecanoyl-2-(9Z,12Z-octadecadienoyl)-sn-glycero-3-phosphate + ADP + H(+) [RHEA:40339]
  1-hexadecanoyl-2-(5Z,8Z,11Z,14Z-eicosatetraenoyl)-sn-glycerol + ATP = 1-hexadecanoyl-2-(5Z,8Z,11Z,14Z-eicosatetraenoyl)-sn-glycero-3-phosphate + ADP + H(+) [RHEA:40335]
  1,2-di-(5Z,8Z,11Z,14Z)-eicosatetraenoyl-sn-glycerol + ATP = 1,2-di-(5Z,8Z,11Z,14Z)-eicosatetraenoyl-sn-glycero-3-phosphate + ADP + H(+) [RHEA:40351]
  1-eicosanoyl-2-(5Z,8Z,11Z,14Z)-eicosatetraenoyl-sn-glycerol + ATP = 1-eicosanoyl-2-(5Z,8Z,11Z,14Z)-eicosatetraenoyl-sn-glycero-3-phosphate + ADP + H(+) [RHEA:40331]
  1,2-di-(9Z,12Z-octadecadienoyl)-sn-glycerol + ATP = 1,2-di-(9Z,12Z-octadecadienoyl)-sn-glycero-3-phosphate + ADP + H(+) [RHEA:40355]

Pathway: glycerolipid metabolism (lipid metabolism) in Cariama cristata.
